Protein biosynthesis > ribosome biogenesis > large ribosomal subunit (LSU) > LSU processome > pre-60S ribosomal subunit nuclear assembly > ARPF2-ARRS1 assembly complex > component ARRS1
Oryza sativa ssp. japonica, MapMan bin assignment (PLAZA 5.0)

Identifier: 17.1.2.2.1.11.2
Parent bin: Protein biosynthesis > ribosome biogenesis > large ribosomal subunit (LSU) > LSU processome > pre-60S ribosomal subunit nuclear assembly > ARPF2-ARRS1 assembly complex

Genes assigned to this bin (2):
- LOC4337459 (ribosome biogenesis regulatory protein homolog)
- Os06g0142050
